Phytohormone action > auxin > biosynthesis > indole-3-acetamide (IAM) pathway > indole-3-acetamide hydrolase
Oryza sativa Kitaake, MapMan bin assignment (PLAZA 5.0)

Identifier: 11.2.1.2.1
Parent bin: Phytohormone action > auxin > biosynthesis > indole-3-acetamide (IAM) pathway

Genes assigned to this bin (2):
- OsKitaake04g008200
- OsKitaake04g008300
